Organism: Propithecus coquereli. Proteins placed by automatic annotation (unreviewed entries).

Sub-pathway: dopamine from L-tyrosine
Step 1 of 2: tyrosine 3-monooxygenase (EC 1.14.16.2). Genes: ENSPCOG00000024538.1 (A0A2K6GEJ4)
  (6R)-L-erythro-5,6,7,8-tetrahydrobiopterin + L-tyrosine + O2 = (4aS,6R)-4a-hydroxy-L-erythro-5,6,7,8-tetrahydrobiopterin + L-dopa [RHEA:18201]

Pathway: dopamine biosynthesis (catecholamine biosynthesis) in Propithecus coquereli.
